# Solute transport > porins > voltage-gated anion channel (VDAC)

Organism: Salvia bowleyana
Source: MapMan bin assignment (PLAZA 5.0)

Genes assigned to this bin (9):
SalBow5G1797 SalBow3G0215 SalBow1G0195 SalBow8G4534 SalBow5G3478 SalBow1G5372 SalBow7G3092 SalBow4G0245 SalBow2G0272

Identifier: 24.4.1
Parent bin: Solute transport > porins
